MapMan bin: RNA processing > RNA surveillance > exosome complex > associated co-factor activities
Species: Amborella trichopoda
Database: MapMan bin assignment (PLAZA 5.0)
Identifier: 16.4.1.2
Parent bin: RNA processing > RNA surveillance > exosome complex
Child terms with annotated genes: RNA processing > RNA surveillance > exosome complex > associated co-factor activities > exoribonuclease (RRP6L) (2); RNA processing > RNA surveillance > exosome complex > associated co-factor activities > exoribonuclease (Dis3/RRP44) (1); RNA processing > RNA surveillance > exosome complex > associated co-factor activities > Nuclear Exosome Targeting (NEXT) activation complex (3); RNA processing > RNA surveillance > exosome complex > associated co-factor activities > RNA degradation surveillance factor (SOP1) (1); RNA processing > RNA surveillance > exosome complex > associated co-factor activities > poly(A) RNA polymerase (TRF4) (1); RNA processing > RNA surveillance > exosome complex > associated co-factor activities > SUPERKILLER (SKI) regulation complex (4); RNA processing > RNA surveillance > exosome complex > associated co-factor activities > regulatory cofactor (RST1) (1); RNA processing > RNA surveillance > exosome complex > associated co-factor activities > regulatory cofactor (RIPR) (2)

RNA processing > RNA surveillance > exosome complex > associated co-factor activities > exoribonuclease (RRP6L) (2):
ATR0697G132, ATR0794G134

RNA processing > RNA surveillance > exosome complex > associated co-factor activities > exoribonuclease (Dis3/RRP44) (1):
ATR0807G141

RNA processing > RNA surveillance > exosome complex > associated co-factor activities > Nuclear Exosome Targeting (NEXT) activation complex (3):
ATR0598G067 ATR0626G366 ATR0743G088

RNA processing > RNA surveillance > exosome complex > associated co-factor activities > RNA degradation surveillance factor (SOP1) (1):
ATR1001G008

RNA processing > RNA surveillance > exosome complex > associated co-factor activities > poly(A) RNA polymerase (TRF4) (1):
- ATR0730G126

RNA processing > RNA surveillance > exosome complex > associated co-factor activities > SUPERKILLER (SKI) regulation complex (4):
ATR0605G322, ATR0618G385, ATR0665G368, ATR0693G369

RNA processing > RNA surveillance > exosome complex > associated co-factor activities > regulatory cofactor (RST1) (1):
ATR1158G023

RNA processing > RNA surveillance > exosome complex > associated co-factor activities > regulatory cofactor (RIPR) (2):
- ATR0602G055
- ATR0602G285
